One subsystem of EMBL GEMs Halomonas smyrnensis AAD6, a genome-scale metabolic model of Halomonas smyrnensis AAD6: 87 reactions and 57 genes.
The model file names no subsystems; reactions are grouped by the subsystem or pathway that their identifiers have in BiGG, VMH, KEGG or MetaCyc, so a group may be only a fragment of its pathway.

- AMP + ATP <-> 2 ADP in the cytosol. Adenylate kinase (EC 2.7.4.3), encoded by WP_016853626.1.
- AMP + GTP <-> ADP + GDP in the cytosol. Adentylate kinase (GTP) (EC 2.7.4.4), encoded by WP_016853626.1.
- 2 ATP + H+ -> P1,P4-Bis(5'-adenosyl) tetraphosphate + Diphosphate in the cytosol. Ap4A synthetase (EC 2.7.7), encoded by WP_016856373.1.
- P1,P4-Bis(5'-adenosyl) tetraphosphate + H2O -> 2 ADP + 2 H+ in the cytosol. Ap4A hydrolase (EC 3.6.1.41), encoded by WP_016853710.1.
- ATP + H+ + H2O -> ITP + Ammonium in the cytosol. ATP amine hydrolysis (spontaneous) (EC 3.5.4.18), spontaneous (no gene).
- AMP + ITP <-> ADP + IDP in the cytosol. Adentylate kinase (ITP), encoded by WP_016853626.1.
- H2O + ITP -> H+ + IDP + Phosphate in the cytosol. Nucleoside-triphosphatase (ITP) (EC 3.6.1.5), encoded by WP_026068561.1.
- H2O + ITP -> H+ + IMP + Diphosphate in the cytosol. Nucleoside triphosphate pyrophosphorylase (itp) (EC 3.6.1.8), encoded by WP_040477866.1.
- H2O + IMP -> Inosine + Phosphate in the cytosol. 5'-nucleotidase (IMP) (EC 3.1.3.5), encoded by WP_016856496.1.
- H2O + Inosine -> Hypoxanthine + D-Ribose in the cytosol. Inosine hydrolase (EC 3.2.2.8), encoded by WP_016854881.1.
- H2O + Hypoxanthine + NAD+ -> H+ + NADH + Xanthine in the cytosol. Hypoxanthine dehydrogenase (EC 1.17.1.4), encoded by WP_016855332.1 or (WP_016854741.1 and WP_016854742.1).
- Phosphate + Xanthosine <-> Alpha-D-Ribose 1-phosphate + Xanthine in the cytosol. Purine-nucleoside phosphorylase (Xanthosine) (EC 2.4.2.1), encoded by WP_016856626.1.
- Adenosine + Phosphate <-> Adenine + Alpha-D-Ribose 1-phosphate in the cytosol. Purine-nucleoside phosphorylase (Adenosine) (EC 2.4.2.1), encoded by WP_016856626.1.
- Adenine + 5-Phospho-alpha-D-ribose 1-diphosphate -> AMP + Diphosphate in the cytosol. Adenine phosphoribosyltransferase (EC 2.4.2.8), encoded by WP_016854700.1.
- Deoxyadenosine + Phosphate <-> 2-Deoxy-D-ribose 1-phosphate + Adenine in the cytosol. Purine-nucleoside phosphorylase (Deoxyadenosine) (EC 2.4.2.1), encoded by WP_016856626.1.
- Deoxyuridine + Phosphate <-> 2-Deoxy-D-ribose 1-phosphate + Uracil in the cytosol. Deoxyuridine phosphorylase (EC 2.4.2.4), encoded by WP_016856096.1 or WP_016856626.1.
- Deoxyguanosine + Phosphate <-> 2-Deoxy-D-ribose 1-phosphate + Guanine in the cytosol. Purine-nucleoside phosphorylase (Deoxyguanosine) (EC 2.4.2.4), encoded by WP_016856626.1.
- Deoxyinosine + Phosphate <-> 2-Deoxy-D-ribose 1-phosphate + Hypoxanthine in the cytosol. Purine-nucleoside phosphorylase (Deoxyinosine) (EC 2.4.2.4), encoded by WP_016856626.1.
- Phosphate + Thymidine <-> 2-Deoxy-D-ribose 1-phosphate + Thymine in the cytosol. Thymidine phosphorylase (EC 2.4.2.4), encoded by WP_016856096.1.
- Hypoxanthine + 5-Phospho-alpha-D-ribose 1-diphosphate -> IMP + Diphosphate in the cytosol. Hypoxanthine phosphoribosyltransferase (Hypoxanthine) (EC 2.4.2.8), encoded by WP_016856457.1 or WP_026068398.1.
- Inosine + Phosphate <-> Hypoxanthine + Alpha-D-Ribose 1-phosphate in the cytosol. Purine-nucleoside phosphorylase (Inosine) (EC 2.4.2.15), encoded by WP_016856626.1.
- Guanosine + Phosphate <-> Guanine + Alpha-D-Ribose 1-phosphate in the cytosol. Purine-nucleoside phosphorylase (Guanosine) (EC 2.4.2.15), encoded by WP_016856626.1.
- Guanine + H+ + H2O -> Ammonium + Xanthine in the cytosol. Guanine deaminase (EC 3.5.4.3), encoded by WP_016854739.1.
- H2O + NAD+ + Xanthine -> H+ + NADH + Urate in the cytosol. Xanthine dehydrogenase (EC 1.17.1.4), encoded by WP_016854603.1 or WP_016855332.1 or (WP_016854741.1 and WP_016854742.1).
- 5-Phospho-alpha-D-ribose 1-diphosphate + Xanthine -> Diphosphate + Xanthosine 5'-phosphate in the cytosol. Xanthine phosphoribosyltransferase (EC 2.4.2.8), encoded by WP_026068398.1.
- H2O + Xanthosine 5'-phosphate -> Phosphate + Xanthosine in the cytosol. 5'-nucleotidase (XMP) (EC 3.1.3.5), encoded by WP_016856496.1.
- H2O + Xanthosine -> D-Ribose + Xanthine in the cytosol. Xanthosine hydrolase (EC 3.2.2.1), encoded by WP_016854881.1.
- Guanine + 5-Phospho-alpha-D-ribose 1-diphosphate -> GMP + Diphosphate in the cytosol. Guanine phosphoribosyltransferase (EC 2.4.2.8), encoded by WP_016854700.1 or WP_016856457.1 or WP_026068398.1.
- ATP + GMP <-> ADP + GDP in the cytosol. Guanylate kinase (GMP:ATP) (EC 2.7.4.8), encoded by WP_016855920.1.
- GMP + H2O -> Guanosine + Phosphate in the cytosol. 5'-nucleotidase (GMP) (EC 3.1.3.5), encoded by WP_016856496.1.
- 5-Phospho-alpha-D-ribose 1-diphosphate + Uracil -> Diphosphate + UMP in the cytosol. Uracil phosphoribosyltransferase (EC 2.4.2.9), encoded by WP_016854703.1.
- H2O + UMP -> Phosphate + Uridine in the cytosol. 5'-nucleotidase (UMP) (EC 3.1.3.5), encoded by WP_016855871.1 or WP_016856496.1.
- ATP + UMP <-> ADP + UDP in the cytosol. UMP kinase (EC 2.7.4.4), encoded by WP_016853451.1 or WP_016856467.1.
- Cytosine + H+ + H2O -> Ammonium + Uracil in the cytosol. Cytosine deaminase (EC 3.5.4.1), encoded by WP_016853599.1 or WP_026068295.1.
- ATP + CMP <-> ADP + CDP in the cytosol. Cytidylate kinase (CMP) (EC 2.7.4.25), encoded by WP_016856467.1.
- ATP + CDP <-> ADP + CTP in the cytosol. Nucleoside-diphosphate kinase (ATP:CDP) (EC 2.7.4.6), encoded by WP_016853626.1 or WP_016855164.1.
- CTP + H2O -> CDP + H+ + Phosphate in the cytosol. Nucleoside-triphosphatase (CTP) (EC 3.6.1.5), encoded by WP_026068561.1.
- CDP + Reduced thioredoxin -> DCDP + H2O + Oxidized thioredoxin in the cytosol. Ribonucleoside-diphosphate reductase (CDP) (EC 1.17.4.1), encoded by WP_016853815.1 or WP_016854101.1 or (WP_016855221.1 and WP_016855222.1).
- ATP + DCMP <-> ADP + DCDP in the cytosol. Cytidylate kinase (dCMP) (EC 2.7.4.25), encoded by WP_016856467.1.
- ATP + DCDP <-> ADP + DCTP in the cytosol. Nucleoside-diphosphate kinase (ATP:dCDP) (EC 2.7.4.6), encoded by WP_016853626.1 or WP_016855164.1.
- DCTP + H+ + H2O -> DUTP + Ammonium in the cytosol. DCTP deaminase (EC 3.5.4.13), encoded by WP_016854669.1.
- DUTP + H2O -> DUMP + H+ + Diphosphate in the cytosol. DUTP diphosphatase (EC 3.6.1.23), encoded by WP_016856551.1.
- DUMP + H2O -> Deoxyuridine + Phosphate in the cytosol. 5'-nucleotidase (dUMP) (EC 3.1.3.89), encoded by WP_016855871.1 or WP_016856496.1.
- DUMP + 5,10-Methylenetetrahydrofolate -> 7,8-Dihydrofolate + DTMP in the cytosol. Thymidylate synthase (EC 2.1.1.45), encoded by WP_016856129.1 or WP_016856137.1.
- ATP + DTMP <-> ADP + DTDP in the cytosol. DTMP kinase (EC 2.7.4.9), encoded by WP_016854349.1.
- ATP + DTDP <-> ADP + DTTP in the cytosol. Nucleoside-diphosphate kinase (ATP:dTDP) (EC 2.7.4.6), encoded by WP_016853626.1 or WP_016855164.1.
- DTTP + H2O -> DTMP + H+ + Diphosphate in the cytosol. Nucleoside triphosphate pyrophosphorylase (dttp) (EC 3.6.1.19), encoded by WP_016854309.1.
- DTMP + H2O -> Phosphate + Thymidine in the cytosol. 5'-nucleotidase (dTMP) (EC 3.1.3.89), encoded by WP_016855871.1 or WP_016856496.1.
- ATP + DUDP <-> ADP + DUTP in the cytosol. Nucleoside-diphosphate kinase (ATP:dUDP) (EC 2.7.4.6), encoded by WP_016853626.1 or WP_016855164.1.
- DCTP + H2O -> DCMP + H+ + Diphosphate in the cytosol. Nucleoside triphosphate pyrophosphorylase (dctp) (EC 3.6.1.65), encoded by WP_016854309.1 or WP_026068351.1.
- DCMP + H2O -> Deoxycytidine + Phosphate in the cytosol. 5'-nucleotidase (dCMP) (EC 3.1.3.89), encoded by WP_016856496.1.
- Deoxycytidine + H+ + H2O -> Deoxyuridine + Ammonium in the cytosol. Deoxycytidine deaminase (EC 3.5.4.5), encoded by WP_016856627.1.
- CTP + H2O -> CMP + H+ + Diphosphate in the cytosol. Nucleoside triphosphate pyrophosphorylase (ctp) (EC 3.6.1.8), encoded by WP_016854309.1 or WP_026068351.1.
- 2 GTP -> 2 Diphosphate + Cyclic diguanosine monophosphate in the cytosol. Diguanylate cyclase, encoded by WP_016853600.1 or WP_016854386.1 or WP_016854637.1 or WP_016854983.1 or WP_016855042.1 or WP_016855043.1 or WP_016855415.1 or WP_016855564.1 or WP_016856245.1 or WP_016856538.1 or WP_026068387.1 or WP_051008839.1.
- GTP + H+ + H2O -> Ammonium + XTP in the cytosol. GTP amine hydrolysis (spontaneous), spontaneous (no gene).
- H2O + XTP -> H+ + Diphosphate + Xanthosine 5'-phosphate in the cytosol. Nucleoside triphosphate pyrophosphorylase (xtp) (EC 3.6.1.66), encoded by WP_040477866.1.
- H2O + 5-Phosphoguanylyl(3->5)guanosine -> 2 GMP + H+ in the cytosol. Linear diguanylate phosphodiesterase, no gene assigned.
- H+ + Malonate semialdehyde + NADPH -> 3-Hydroxypropanoate + NADP+ in the cytosol. Malonic semialdehyde reductase (EC 1.1.1.298), encoded by WP_016855292.1.
- ATP + GDP <-> ADP + GTP in the cytosol. Nucleoside-diphosphate kinase (ATP:GDP) (EC 2.7.4.6), encoded by WP_016853626.1 or WP_016855164.1.
- ATP + UDP <-> ADP + UTP in the cytosol. Nucleoside-diphosphate kinase (ATP:UDP) (EC 2.7.4.6), encoded by WP_016853626.1 or WP_016855164.1.
- H2O + UTP -> H+ + Diphosphate + UMP in the cytosol. Nucleoside triphosphate pyrophosphorylase (utp) (EC 3.6.1.8), encoded by WP_016854309.1.
- ATP + H+ + Nicotinate D-ribonucleotide <-> Deamino-NAD+ + Diphosphate in the cytosol. Nicotinate-nucleotide adenylyltransferase (EC 2.7.7.18), encoded by WP_016854877.1 or WP_051008812.1.
- CMP + H2O -> Cytidine + Phosphate in the cytosol. 5'-nucleotidase (CMP) (EC 3.1.3.91), encoded by WP_016856496.1.
- Cytidine + H+ + H2O -> Ammonium + Uridine in the cytosol. Cytidine deaminase (EC 3.5.4.5), encoded by WP_016856627.1.
- AMP + H2O -> Adenosine + Phosphate in the cytosol. 5'-nucleotidase (AMP) (EC 3.1.3.5), encoded by WP_016856496.1.
- Adenosine + H+ + H2O -> Inosine + Ammonium in the cytosol. Adenosine deaminase (EC 3.5.4.4), encoded by WP_016854738.1.
- Adenosine + ATP -> ADP + AMP + H+ in the cytosol. Adenosine kinase (EC 2.7.1.74), encoded by WP_016853626.1.
- GTP + H2O -> GDP + H+ + Phosphate in the cytosol. Nucleoside-triphosphatase (GTP) (EC 3.6.5.6), encoded by WP_026068561.1.
- GTP + H2O -> GMP + H+ + Diphosphate in the cytosol. Nucleoside triphosphate pyrophosphorylase (gtp) (EC 3.6.1.8), encoded by WP_016854309.1 or WP_026068351.1.
- ATP + H2O -> AMP + H+ + Diphosphate in the cytosol. Nucleoside triphosphate pyrophosphorylase (atp) (EC 3.6.1.8), encoded by WP_016854309.1.
- CAMP + H2O -> AMP + H+ in the cytosol. 3',5'-cyclic-nucleotide phosphodiesterase (EC 3.1.4.53), encoded by WP_016854987.1 or WP_016856121.1.
- ADP + Reduced thioredoxin -> DADP + H2O + Oxidized thioredoxin in the cytosol. Ribonucleoside-diphosphate reductase (ADP) (EC 1.17.4.1), encoded by WP_016853815.1 or WP_016854101.1 or (WP_016855221.1 and WP_016855222.1).
- ATP + DAMP <-> ADP + DADP in the cytosol. Deoxyadenylate kinase (EC 2.7.4.3), encoded by WP_016853626.1 or WP_016853712.1.
- ATP + DADP <-> ADP + DATP in the cytosol. Nucleoside-diphosphate kinase (ATP:dADP) (EC 2.7.4.6), encoded by WP_016853626.1 or WP_016855164.1.
- DATP + H+ + H2O -> DITP + Ammonium in the cytosol. DATP amine hydrolysis (spontaneous), spontaneous (no gene).
- DITP + H2O -> DIMP + H+ + Diphosphate in the cytosol. Nucleoside triphosphate pyrophosphorylase (ditp) (EC 3.6.1.66), encoded by WP_040477866.1.
- DIMP + H2O -> Deoxyinosine + Phosphate in the cytosol. 5'-nucleotidase (dIMP), encoded by WP_016856496.1.
- DATP + H2O -> DAMP + H+ + Diphosphate in the cytosol. Nucleoside triphosphate pyrophosphorylase (datp) (EC 3.6.1.19), encoded by WP_016854309.1.
- DAMP + H2O -> Deoxyadenosine + Phosphate in the cytosol. 5'-nucleotidase (dAMP) (EC 3.1.3.89), encoded by WP_016856496.1.
- Deoxyadenosine + H+ + H2O -> Deoxyinosine + Ammonium in the cytosol. Deoxyadenosine deaminase (EC 3.5.4.4), encoded by WP_016854738.1.
- GDP + Reduced thioredoxin -> DGDP + H2O + Oxidized thioredoxin in the cytosol. Ribonucleoside-diphosphate reductase (GDP) (EC 1.17.4.1), encoded by WP_016853815.1 or WP_016854101.1 or (WP_016855221.1 and WP_016855222.1).
- ATP + DGMP <-> ADP + DGDP in the cytosol. Deoxyguanylate kinase (dGMP:ATP) (EC 2.7.4.8), encoded by WP_016855920.1.
- ATP + DGDP <-> ADP + DGTP in the cytosol. Nucleoside-diphosphate kinase (ATP:dGDP) (EC 2.7.4.6), encoded by WP_016853626.1 or WP_016855164.1.
- DGTP + H2O -> DGMP + H+ + Diphosphate in the cytosol. Nucleoside triphosphate pyrophosphorylase (dgtp) (EC 3.6.1.19), encoded by WP_016854309.1 or WP_026068351.1.
- DGMP + H2O -> Deoxyguanosine + Phosphate in the cytosol. 5'-nucleotidase (dGMP) (EC 3.1.3.89), encoded by WP_016856496.1.
- DGTP + H2O -> Deoxyguanosine + Inorganic triphosphate in the cytosol. Nucleoside triphosphate tripolyhydrolase (EC 3.1.5.1), encoded by WP_016856248.1.
- Reduced thioredoxin + UDP -> DUDP + H2O + Oxidized thioredoxin in the cytosol. Ribonucleoside-diphosphate reductase (UDP) (EC 1.17.4.1), encoded by WP_016853815.1 or WP_016854101.1 or (WP_016855221.1 and WP_016855222.1).

Genes: WP_016854738.1, WP_016853626.1, WP_016854700.1, WP_016853710.1, WP_016856373.1, WP_016853599.1, WP_026068295.1, WP_016856627.1, WP_016856467.1, WP_016853712.1, WP_016854669.1, WP_016855920.1, WP_016853600.1, WP_016854386.1, WP_016854637.1, WP_016854983.1, WP_016855042.1, WP_016855043.1, WP_016855415.1, WP_016855564.1, WP_016856245.1, WP_016856538.1, WP_026068387.1, WP_051008839.1, WP_016854349.1, WP_016856096.1, WP_016856626.1, WP_016856551.1, WP_016854739.1, WP_016856457.1, WP_026068398.1, WP_016855332.1, WP_016854741.1, WP_016854742.1, WP_016854881.1, WP_016855292.1, WP_016855164.1, WP_016854877.1, WP_051008812.1, WP_016855871.1, WP_016856496.1, WP_026068561.1, WP_016854309.1, WP_026068351.1, WP_040477866.1, WP_016856248.1, WP_016854987.1, WP_016856121.1, WP_016853815.1, WP_016854101.1, WP_016855221.1, WP_016855222.1, WP_016856129.1, WP_016856137.1, WP_016853451.1, WP_016854703.1, WP_016854603.1

Subsystem: Nucleotide Salvage Pathway